Riboflavin metabolism in Monodelphis domestica
Subsystem of 13616 (GEMsforTrophicLevels), a genome-scale metabolic model of Monodelphis domestica. It holds 6 reactions and 13 genes.

reaction | equation | compartment | EC | gene rule | PMID
HMR_6509 | FAD + H2O -> AMP + FMN + 2 H+ | cytosol | 3.6.1.9, 3.6.1.18 | ENPP1 or ENPP3 | 11579996, 11946484, 1315502, 5636362, 8881717, 9211338
HMR_6507 | FMN + H2O -> Pi + riboflavin | cytosol | 3.1.3.2 | ACP5 or ACP3 or ACP7 or PXYLP1 or ACP6 or LOC100016133 | 12623014, 14630025
HMR_6506 | ATP + riboflavin -> ADP + FMN + H+ | cytosol | 2.7.1.26 | ENSMODG00000023302 or ENSMODG00000036477 | 12623014, 14630025
HMR_6508 | ATP + FMN + H+ -> FAD + PPi | cytosol | 2.7.7.2 | FLAD1 or LENEP | 16643857, 2157358, 6298797
HMR_6510 | FAD + H+ + NADH -> FADH2 + NAD+ | cytosol | 1.5.1.38 | - | 10620517
HMR_6511 | FAD + H+ + NADPH -> FADH2 + NADP+ | cytosol | 1.5.1.30 | BLVRB | 10620517